Coenzyme A biosynthesis in Kribbella qitaiheensis

Class: Cofactor biosynthesis. Proteins placed by automatic annotation (unreviewed entries).

Sub-pathway: CoA from (R)-pantothenate
Step 1 of 5: pantothenate kinase (EC 2.7.1.33). Genes: coaA (F1D05_14890, A0A7G6WY98)
  (R)-pantothenate + ATP = (R)-4'-phosphopantothenate + ADP + H(+) [RHEA:16373]
Step 3 of 5: phosphopantothenoylcysteine decarboxylase (EC 4.1.1.36); phosphopantothenate--cysteine ligase (CTP) (EC 6.3.2.5). Genes: coaBC (F1D05_00750, A0A7G6WRS8)
  N-[(R)-4-phosphopantothenoyl]-L-cysteine + H(+) = (R)-4'-phosphopantetheine + CO2 [RHEA:16793]
  (R)-4'-phosphopantothenate + L-cysteine + CTP = N-[(R)-4-phosphopantothenoyl]-L-cysteine + CMP + diphosphate + H(+) [RHEA:19397]
Step 4 of 5: pantetheine-phosphate adenylyltransferase (EC 2.7.7.3). Genes: coaD (F1D05_06390, A0A7G6WUD8)
  (R)-4'-phosphopantetheine + ATP + H(+) = 3'-dephospho-CoA + diphosphate [RHEA:19801]
Step 5 of 5: dephospho-CoA kinase (EC 2.7.1.24). Genes: coaE (F1D05_36040, A0A7G6X7W1)
  3'-dephospho-CoA + ATP = ADP + CoA + H(+) [RHEA:18245]
